# TUSC2
Organism: Homo sapiens
Evidence: text mining, prediction, high-throughput screens or automatic expansion of pathway diagrams; not curated as such by hand
Identifier: O75896
Protein name: Tumor suppressor candidate 2

Text-mined or predicted regulation:
- Transcription factors without a cited paper, each regulates transcription of TUSC2: CTCF, E2F1, EGR1, ETS1, FOS, HNF4A [PAZAR, DoRothEA confidence D]; E2F4 [ARACNe-GTEx, PAZAR, DoRothEA confidence D]; MYC [RegNetwork, TRED, DoRothEA confidence D]